L-kynurenine degradation in Habropoda laboriosa

Class: Amino-acid degradation. Proteins placed by automatic annotation (unreviewed entries).

Sub-pathway: kynurenate from L-kynurenine
Step 1 of 2: cysteine-S-conjugate beta-lyase (EC 4.4.1.13). Genes: WH47_11329 (A0A0L7QLT7)
  an S-substituted L-cysteine + H2O = a thiol + pyruvate + NH4(+) [RHEA:18121]
